Pyruvate fermentation in Clostridium saccharobutylicum DSM 13864

Class: Fermentation. Proteins placed by automatic annotation (unreviewed entries).

Sub-pathway: formate from pyruvate
Step 1 of 1: formate C-acetyltransferase (EC 2.3.1.54). Genes: pflB2 (CLSA_c16410, U5MPB3), pfl (CLSA_c12530, U5MRF6), pflB1 (CLSA_c12540, U5MS33)
  formate + acetyl-CoA = pyruvate + CoA [RHEA:11844]
